Secondary metabolism > terpenoids
Marchantia polymorpha, MapMan bin assignment (MapMan store resource 538)

Identifier: 9.1
Parent bin: Secondary metabolism
Child terms with annotated genes: Secondary metabolism > terpenoids > mevalonate pathway (8); Secondary metabolism > terpenoids > methylerythritol phosphate (MEP) pathway (10); Secondary metabolism > terpenoids > isoprenyl diphosphate biosynthesis (3); Secondary metabolism > terpenoids > terpene biosynthesis (4); Secondary metabolism > terpenoids > cycloartenol biosynthesis (3); Secondary metabolism > terpenoids > carotenoid biosynthesis (22); Secondary metabolism > terpenoids > hopanoid biosynthesis (3)

Secondary metabolism > terpenoids > mevalonate pathway (8):
- mapoly0010s0153
- mapoly0214s0007
- mapoly0020s0034
- mapoly0108s0066
- mapoly0015s0085
- mapoly0066s0080
- mapoly0007s0128
- mapoly0032s0155

Secondary metabolism > terpenoids > methylerythritol phosphate (MEP) pathway (10):
mapoly0006s0146, mapoly0107s0035, mapoly0048s0084, mapoly0034s0078, mapoly0033s0031, mapoly0048s0083, mapoly0064s0074, mapoly0070s0009, mapoly0015s0196, mapoly0152s0012

Secondary metabolism > terpenoids > isoprenyl diphosphate biosynthesis (3):
mapoly0024s0031, mapoly0026s0044, mapoly0058s0102

Secondary metabolism > terpenoids > terpene biosynthesis (4):
- mapoly0001s0399
- mapoly0180s0007
- mapoly0015s0008
- mapoly0097s0049

Secondary metabolism > terpenoids > cycloartenol biosynthesis (3):
- mapoly0098s0008
- mapoly0001s0179
- mapoly0001s0399

Secondary metabolism > terpenoids > carotenoid biosynthesis (22):
- mapoly0040s0092
- mapoly0066s0017
- mapoly0011s0135
- mapoly0012s0197
- mapoly0040s0091
- mapoly0028s0136
- mapoly0153s0008
- mapoly0010s0015
- mapoly0015s0066
- mapoly0012s0198
- mapoly0134s0007
- mapoly0028s0084
- mapoly0032s0099
- mapoly0245s0001
- mapoly0057s0029
- mapoly0108s0060
- mapoly0111s0023
- mapoly0003s0307
- mapoly0040s0104
- mapoly0015s0152
- mapoly0056s0019
- mapoly0057s0089

Secondary metabolism > terpenoids > hopanoid biosynthesis (3):
mapoly0055s0038, mapoly0108s0025, mapoly0108s0042
